# Riboflavin metabolism - Brassica napus (rape)
KEGG pathway bna00740
Organism: Brassica napus (rape) (Eukaryotes > Plants > Eudicots > Mustard family)
Derived from the reference map by orthology, which does not show that the pathway is active here.
Class: Metabolism > Metabolism of cofactors and vitamins

[Riboflavin biosynthesis, plants and bacteria, GTP => riboflavin/FMN/FAD (module M00125, complete in this genome)]
(1) GTP => 2,5-Diamino-6-(5-phospho-D-ribosylamino)pyrimidin-4(3H)-one. GTP + 4 H2O <=> Formate + 2,5-Diamino-6-(5-phospho-D-ribosylamino)pyrimidin-4(3H)-one + 2 Orthophosphate (R00425, EC 3.5.4.25). Catalysed by 3,4-dihydroxy 2-butanone 4-phosphate synthase / GTP cyclohydrolase II: 106366252, 106357647, 106348065, 106368672, 106441124, 106426651, 106385473, 106415568.
(2) 2,5-Diamino-6-(5-phospho-D-ribosylamino)pyrimidin-4(3H)-one => 5-Amino-6-(5'-phosphoribosylamino)uracil. 2,5-Diamino-6-(5-phospho-D-ribosylamino)pyrimidin-4(3H)-one + H2O <=> 5-Amino-6-(5'-phosphoribosylamino)uracil + Ammonia (R03459, EC 3.5.4.26). Catalysed by diaminohydroxyphosphoribosylaminopyrimidine deaminase / 5-amino-6-(5-phosphoribosylamino)uracil reductase: 106371360, 106435278, 106360994, 125577358, 125594719.
(3) 5-Amino-6-(5'-phosphoribosylamino)uracil => 5-Amino-6-(5'-phospho-D-ribitylamino)uracil. 5-Amino-6-(5'-phospho-D-ribitylamino)uracil + NADP+ <=> 5-Amino-6-(5'-phosphoribosylamino)uracil + NADPH + H+ (R03458, EC 1.1.1.193). Catalysed by diaminohydroxyphosphoribosylaminopyrimidine deaminase / 5-amino-6-(5-phosphoribosylamino)uracil reductase: 106371360, 106435278, 106360994, 125577358, 125594719.
(4) 5-Amino-6-(5'-phospho-D-ribitylamino)uracil => 5-Amino-6-(1-D-ribitylamino)uracil. 5-Amino-6-(5'-phospho-D-ribitylamino)uracil + H2O <=> 5-Amino-6-(1-D-ribitylamino)uracil + Orthophosphate (R07280, EC 3.1.3.104). Catalysed by FMN hydrolase / 5-amino-6-(5-phospho-D-ribitylamino)uracil phosphatase: BNAC06G18900D (106383068), 106353342; 5-amino-6-(5-phospho-D-ribitylamino)uracil phosphatase: 106422372, 106446287.
(5) New starting compound: D-Ribulose 5-phosphate => L-3,4-Dihydroxybutan-2-one 4-phosphate. D-Ribulose 5-phosphate <=> L-3,4-Dihydroxybutan-2-one 4-phosphate + Formate (R07281, EC 4.1.99.12). Catalysed by 3,4-dihydroxy 2-butanone 4-phosphate synthase / GTP cyclohydrolase II: 106366252, 106357647, 106348065, 106368672, 106441124, 106426651, 106385473, 106415568.
(6) 5-Amino-6-(1-D-ribitylamino)uracil + L-3,4-Dihydroxybutan-2-one 4-phosphate => 6,7-Dimethyl-8-(D-ribityl)lumazine. 5-Amino-6-(1-D-ribitylamino)uracil + L-3,4-Dihydroxybutan-2-one 4-phosphate <=> 6,7-Dimethyl-8-(D-ribityl)lumazine + 2 H2O + Orthophosphate (R04457, EC 2.5.1.78). Catalysed by 6,7-dimethyl-8-ribityllumazine synthase: 106438205, 106429213, 106388060, 111215186.
(7) 6,7-Dimethyl-8-(D-ribityl)lumazine => Riboflavin. 2 6,7-Dimethyl-8-(D-ribityl)lumazine <=> Riboflavin + 5-Amino-6-(1-D-ribitylamino)uracil (R00066, EC 2.5.1.9). Catalysed by riboflavin synthase: 106357539, 106380680.
(8) Riboflavin => FMN. ATP + Riboflavin <=> ADP + FMN (R00549, EC 2.7.1.26). Catalysed by riboflavin kinase / FMN hydrolase: 106440120, 111202187.
(9) FMN => FAD. ATP + FMN <=> Diphosphate + FAD (R00161, EC 2.7.7.2). Catalysed by FAD synthetase: 111210462, 106384973.

[Further reactions]
FMN => Riboflavin. FMN + H2O <=> Riboflavin + Orthophosphate (R00548, EC 3.1.3.102, 3.1.3.2). Catalysed by tartrate-resistant acid phosphatase type 5: 106429291, 106347425, 106452020, 106435962, 106431573, 106430651, 106411036, 106411943, 106362119, 106382319, 106421580, 106407268, 106407269, 106431552, 111214146, 125587631; FMN hydrolase / 5-amino-6-(5-phospho-D-ribitylamino)uracil phosphatase: BNAC06G18900D, 106353342; riboflavin kinase / FMN hydrolase: 106440120, 111202187.
FAD => FMN. FAD + H2O <=> AMP + FMN (R00160, EC 3.6.1.18, 3.6.1.9). Catalysed by ectonucleotide pyrophosphatase/phosphodiesterase family member 1/3: 106387483, 106401072; ADP-ribose/FAD diphosphatase: 106450637, 106428102, 106385468, 106390989.
Prenol => Dimethylallyl phosphate. Prenol + ATP <=> Dimethylallyl phosphate + ADP (R12897, EC 2.7.1.-). Catalysed by hydroxyethylthiazole kinase: 106450579, 106407204.

[Compounds on the reference map, across all species]
FAD; GTP; FMN; D-Ribulose 5-phosphate; Dimethylallyl diphosphate; Riboflavin; Ribitol; Reduced riboflavin; 5-Amino-6-(5'-phosphoribosylamino)uracil; 2,5-Diamino-6-(5-phospho-D-ribosylamino)pyrimidin-4(3H)-one; FADH2; Prenol; Lumichrome; Reduced FMN; Dimethylbenzimidazole; 6,7-Dimethyl-8-(D-ribityl)lumazine; 5-Amino-6-(5'-phospho-D-ribitylamino)uracil; 5-Amino-6-(1-D-ribitylamino)uracil; 7-Hydroxy-6-methyl-8-ribityllumazine; L-3,4-Dihydroxybutan-2-one 4-phosphate; 2-Amino-5-formylamino-6-(5-phospho-D-ribosylamino)pyrimidin-4(3H)-one; 2,5-Diamino-6-(5-phospho-D-ribitylamino)pyrimidin-4(3H)-one; Dimethylallyl phosphate; Prenylated FMNH2

[Modules complete in this genome]
Riboflavin biosynthesis, plants and bacteria, GTP => riboflavin/FMN/FAD (M00125)

[Related pathways]
Pentose phosphate pathway; Pentose and glucuronate interconversions; Purine metabolism; Porphyrin metabolism; Terpenoid backbone biosynthesis
